Lipopolysaccharide Biosynthesis / Recycling in Riemerella columbipharyngis DSM 24015
Subsystem of EMBL GEMs Riemerella columbipharyngis DSM 24015, a genome-scale metabolic model of Riemerella columbipharyngis DSM 24015. It holds 17 reactions and 15 genes.
The model file names no subsystems; reactions are grouped by the subsystem or pathway that their identifiers have in BiGG, VMH, KEGG or MetaCyc, so a group may be only a fragment of its pathway.

- D-Arabinose 5-phosphate + H2O + Phosphoenolpyruvate → 3-Deoxy-D-manno-octulosonate 8-phosphate + Phosphate in the cytosol. 3-deoxy -D-manno-octulosonic -acid 8-phosphate synthase (EC 2.5.1.55), encoded by WP_092736481.1.
- H2O + 3-Deoxy-D-manno-octulosonate 8-phosphate → 3-Deoxy-D-manno-2-octulosonate + Phosphate in the cytosol. 3-deoxy-manno-octulosonate-8-phosphatase (EC 3.1.3.45), encoded by WP_092736909.1.
- CTP + 3-Deoxy-D-manno-2-octulosonate → CMP-3-deoxy-D-manno-octulosonate + Diphosphate in the cytosol. 3-deoxy-manno-octulosonate cytidylyltransferase (EC 2.7.7.38), encoded by WP_092735582.1.
- CMP-3-deoxy-D-manno-octulosonate + 2,3,2'3'-Tetrakis(beta-hydroxymyristoyl)-D-glucosaminyl-1,6-beta-D-glucosamine 1,4'-bisphosphate → CMP + H+ + KDO-lipid IV(A) in the cytosol. 3-deoxy-D-manno-octulosonic acid transferase (EC 2.4.99.12), encoded by WP_092736187.1.
- CMP-3-deoxy-D-manno-octulosonate + KDO-lipid IV(A) → CMP + H+ + KDO(2)-lipid IV(A) in the cytosol. 3-deoxy-D-manno-octulosonic acid transferase (EC 2.4.99.13), encoded by WP_092736187.1.
- Dodecanoyl-ACP (n-C12:0ACP) + KDO(2)-lipid IV(A) → Acyl carrier protein + KDO(2)-lipid IV(A) with laurate in the cytosol. Endotoxin Synthesis (lauroyl transferase) (EC 2.3.1.241), encoded by WP_092735672.1.
- (R)-3-Hydroxytetradecanoyl-[acyl-carrier protein] + UDP-N-acetyl-D-glucosamine ⇌ Acyl carrier protein + UDP-3-O-(3-hydroxytetradecanoyl)-N-acetylglucosamine in the cytosol. UDP-N-acetylglucosamine acyltransferase (EC 2.3.1.129), encoded by WP_092737861.1 or (WP_002976354.1 and WP_092737861.1).
- H2O + UDP-3-O-(3-hydroxytetradecanoyl)-N-acetylglucosamine → Acetate + UDP-3-O-(3-hydroxytetradecanoyl)-D-glucosamine in the cytosol. UDP-3-O-acetylglucosamine deacetylase (EC 3.5.1.108), encoded by WP_092737859.1.
- (R)-3-Hydroxytetradecanoyl-[acyl-carrier protein] + UDP-3-O-(3-hydroxytetradecanoyl)-D-glucosamine → Acyl carrier protein + H+ + UDP-2,3-bis(3-hydroxytetradecanoyl)glucosamine in the cytosol. UDP-3-O-(3-hydroxymyristoyl)glucosamine acyltransferase (EC 2.3.1.191), encoded by WP_092737857.1.
- 2,3-Bis(3-hydroxytetradecanoyl)-beta-D-glucosaminyl 1-phosphate + UDP-2,3-bis(3-hydroxytetradecanoyl)glucosamine → H+ + Lipid A Disaccharide + UDP in the cytosol. Lipid A disaccaride synthase (EC 2.4.1.182), encoded by WP_092736658.1.
- ATP + Lipid A Disaccharide → ADP + H+ + 2,3,2'3'-Tetrakis(beta-hydroxymyristoyl)-D-glucosaminyl-1,6-beta-D-glucosamine 1,4'-bisphosphate in the cytosol. Tetraacyldisaccharide 4'kinase (EC 2.7.1.130), encoded by WP_092735845.1.
- H2O + UDP-2,3-bis(3-hydroxytetradecanoyl)glucosamine → 2 H+ + 2,3-Bis(3-hydroxytetradecanoyl)-beta-D-glucosaminyl 1-phosphate + UMP in the cytosol. UDP-sugar hydrolase (EC 3.6.1.54), encoded by WP_092736712.1.
- KDO(2)-lipid IV(A) with laurate + Myristoyl-ACP (n-C14:0ACP) → Acyl carrier protein + KDO(2)-lipid (A) in the cytosol. Endotoxin Synthesis (myristoyl transferase) (EC 2.3.1.243), no gene assigned.
- ATP [cytosol] + H2O [cytosol] + KDO(2)-lipid (A) [cytosol] → ADP [cytosol] + H+ [cytosol] + Phosphate [cytosol] + KDO(2)-lipid (A) [periplasm]. Lipid A transport via ABC system (periplasm), encoded by WP_092737454.1 or WP_092737571.1.
- KDO(2)-lipid (A) + Phosphatidylethanolamine (dihexadec-9enoyl, n-C16:1) → 1,2-Diacyl-sn-glycerol (dihexadec-9-enoyl, n-C16:1) + Phosphoethanolamine KDO(2)-lipid (A) in the periplasm. Phosphoethanolamine transferase (c-C16:1), encoded by WP_092735605.1.
- Phosphoethanolamine KDO(2)-lipid (A) [periplasm] → Phosphoethanolamine KDO(2)-lipid (A) [extracellular space]. Phosphoethanolamine lipid A transport via vector (periplasm to extracellular), no gene assigned.
- KDO(2)-lipid (A) + Phosphatidylethanolamine (dioctadec-11-enoyl, n-C18:1) → 1,2-Diacyl-sn-glycerol (dioctadec-11-enoyl, n-C18:1) + Phosphoethanolamine KDO(2)-lipid (A) in the periplasm. Phosphoethanolamine transferase (c-C16:1), encoded by WP_092735605.1.

Genes: WP_092735672.1, WP_092735582.1, WP_092736909.1, WP_092736481.1, WP_092737454.1, WP_092737571.1, WP_092736658.1, WP_092736187.1, WP_092735605.1, WP_092735845.1, WP_092737857.1, WP_092737861.1, WP_002976354.1, WP_092737859.1, WP_092736712.1